Streptomycin biosynthesis - Acidithiobacillus caldus ATCC 51756
KEGG pathway acz00521
Organism: Acidithiobacillus caldus ATCC 51756 (Prokaryotes > Bacteria > other Pseudomonadota > Acidithiobacillus)
The steps and any description are KEGG's general ones. This genome's genes are matched to them by orthology.
Class: Metabolism > Biosynthesis of other secondary metabolites

Streptomycin is an aminocyclitol-aminoglycoside antibiotic produced by Streptomyces griseus. Streptomycin consists of aminocyclitol (streptidine), 6-deoxyhexose (streptose), and N-methyl-L-glucosamine moieties, which are formed by independent biosynthetic pathways. All of the moieties are derived from D-glucose. The streptidine moiety is synthesized via myo-inositol, which is then oxidized at C-1 and transaminated to give scyllo-inosamine. After phosphorylation, the compound is transamidinated by arginine. The same procedure is repeated at the C-3 position. The streptose moiety is made from D-glucose via a dTDP-glucose pathway. The exact biosynthetic route for the N-methyl-L-glucosamine moiety is unknown, though the biosynthetic gene cluster have been proposed.

## dTDP-L-Rha biosynthesis, Glc-1P => dTDP-L-Rha (module M00793, complete in this genome)
1) D-Glucose 1-phosphate => dTDP-glucose. dTTP + D-Glucose 1-phosphate <=> Diphosphate + dTDP-glucose (R02328, EC 2.7.7.24). Catalysed by glucose-1-phosphate thymidylyltransferase: Acaty_c0418.
2) dTDP-glucose => dTDP-4-oxo-6-deoxy-D-glucose. dTDP-glucose <=> dTDP-4-oxo-6-deoxy-D-glucose + H2O (R06513, EC 4.2.1.46). Catalysed by dTDP-glucose 4,6-dehydratase: Acaty_c0413.
3) dTDP-4-oxo-6-deoxy-D-glucose <=> dTDP-4-dehydro-beta-L-rhamnose (R06514, EC 5.1.3.13). Catalysed by dTDP-4-dehydrorhamnose 3,5-epimerase: Acaty_c0417.
4) dTDP-4-dehydro-beta-L-rhamnose => dTDP-L-rhamnose. dTDP-L-rhamnose + NADP+ <=> dTDP-4-dehydro-beta-L-rhamnose + NADPH + H+ (R02777, EC 1.1.1.133). Catalysed by dTDP-4-dehydrorhamnose reductase: Acaty_c0414.

## Further reactions
  D-Glucose 1-phosphate <=> D-Glucose 6-phosphate (R08639, EC 5.4.2.2). Catalysed by phosphoglucomutase: Acaty_c0574.
  1D-myo-Inositol 3-phosphate => myo-Inositol. 1D-myo-Inositol 3-phosphate + H2O <=> myo-Inositol + Orthophosphate (R01187, EC 3.1.3.25). Catalysed by myo-inositol-1(or 4)-monophosphatase: Acaty_c0064, Acaty_c0806.
  D-Glucose => D-Glucose 6-phosphate. ATP + D-Glucose <=> ADP + D-Glucose 6-phosphate (R00299, EC 2.7.1.2). Catalysed by glucokinase: Acaty_c0543.

## Compounds on the reference map, across all species
D-Glucose; D-Glucose 6-phosphate; D-Glucose 1-phosphate; myo-Inositol; Streptomycin; dTDP-4-dehydro-beta-L-rhamnose; 2,4,6/3,5-Pentahydroxycyclohexanone; dTDP-glucose; Streptidine 6-phosphate; Streptomycin 6-phosphate; 1-Amino-1-deoxy-scyllo-inositol; Dihydrostreptomycin 6-phosphate; 1-Amino-1-deoxy-scyllo-inositol 4-phosphate; 1-Guanidino-1-deoxy-scyllo-inositol 4-phosphate; 1D-1-Guanidino-3-amino-1,3-dideoxy-scyllo-inositol; dTDP-L-rhamnose; dTDP-L-dihydrostreptose; 1D-myo-Inositol 3-phosphate; 1-Guanidino-1-deoxy-scyllo-inositol; 1D-1-Guanidino-1-deoxy-3-dehydro-scyllo-inositol; O-(1->4)-alpha-L-Dihydrostreptosyl-streptidine 6-phosphate; NDP-N-methyl-L-glucosamine; N1-Amidinostreptamine 6-phosphate; dTDP-4-oxo-6-deoxy-D-glucose

## Modules complete in this genome
  dTDP-L-Rha biosynthesis, Glc-1P => dTDP-L-Rha (M00793)

## Drugs
  Streptomycin (INN)

## Related pathways
  Polyketide sugar unit biosynthesis
